Organism: Pan troglodytes

Receptors in cell-cell communication lists:
- ITGA5: listed by ConnectomeDB2025; inferred from the human pair; PMID 32567740
- ITGB1: listed by ConnectomeDB2025; inferred from the human pair; PMID 32567740
- ITGB5: listed by ConnectomeDB2025; inferred from the human pair; PMID 32567740
- NOTCH1: listed by ConnectomeDB2025; inferred from the human pair; PMID 23615612

Ligand: THBS4